Organism: Pseudothermotoga lettingae TMO, genome GCF_000017865.1 (Thermotogota); 8 of 16 orthologous groups of one pathway present.

- RpoA, DNA-directed RNA polymerase, alpha subunit/40 kD subunit (COG0202): TLET_RS03100 (WP_012002654.1, 332 aa)
- RpoB, DNA-directed RNA polymerase, beta subunit/140 kD subunit (COG0085): TLET_RS02445 (WP_012002525.1, 1172 aa)
- RpoC, DNA-directed RNA polymerase, beta' subunit/160 kD subunit (COG0086): TLET_RS02450 (WP_012002526.1, 1650 aa)
- RpoD, DNA-directed RNA polymerase, sigma subunit (sigma70/sigma32) (COG0568): TLET_RS10150 (WP_228369018.1, 397 aa)
- RpoE, DNA-directed RNA polymerase specialized sigma subunit, sigma24 family (COG1595): TLET_RS03865 (WP_012002804.1, 184 aa), TLET_RS08510 (WP_012003686.1, 206 aa)
- RpoN, DNA-directed RNA polymerase specialized sigma subunit, sigma54 homolog (COG1508): TLET_RS03365 (WP_012002707.1, 318 aa)
- RpoZ, DNA-directed RNA polymerase, subunit K/omega (COG1758): TLET_RS08360 (WP_038051526.1, 77 aa)
- FliA, DNA-directed RNA polymerase specialized sigma subunit (COG1191): TLET_RS03150 (WP_012002664.1, 236 aa)
Not found in this genome: RpoE (COG3343), RpoEps (COG5503), RpoF (COG1460), RPB5 (COG2012), RPB7 (COG1095), RPB9 (COG1594), RPB11 (COG1761), RPC10 (COG1996)

Pathway or system: RNA polymerase.
